L-histidine degradation into L-glutamate in Enterovibrio norvegicus FF-454

Class: Amino-acid degradation. Proteins placed by automatic annotation (unreviewed entries).

Sub-pathway: N-formimidoyl-L-glutamate from L-histidine
Step 1 of 3: histidine ammonia-lyase (EC 4.3.1.3). Genes: hutH (A1OK_01015, A0A1E5C9G6)
  L-histidine = trans-urocanate + NH4(+) [RHEA:21232]
Step 2 of 3: urocanate hydratase (EC 4.2.1.49). Genes: hutU (A1OK_01020, A0A1E5C9M3)
  4-imidazolone-5-propanoate = trans-urocanate + H2O [RHEA:13101]
Step 3 of 3: imidazolonepropionase (EC 3.5.2.7). Genes: hutI (A1OK_01030, A0A1E5C9G7)
  4-imidazolone-5-propanoate + H2O = N-formimidoyl-L-glutamate [RHEA:23660]

Sub-pathway: L-glutamate from N-formimidoyl-L-glutamate (hydrolase route)
Step 1 of 1: formimidoylglutamase (EC 3.5.3.8). Genes: hutG (A1OK_01025, A0A1E5C9B6)
  N-formimidoyl-L-glutamate + H2O = formamide + L-glutamate [RHEA:22492]
